Glycerolipid metabolism - Desulfomarina profundi
KEGG pathway dbk00561
Organism: Desulfomarina profundi (Prokaryotes > Bacteria > Thermodesulfobacteriota > Desulfomarina)
Genes are placed on KEGG's reference pathway by orthology. The organism may not use every step.
Class: Metabolism > Lipid metabolism

## Reactions
  1-Acyl-sn-glycerol 3-phosphate => Phosphatidate. Phosphatidate + CoA <=> 1-Acyl-sn-glycerol 3-phosphate + Acyl-CoA (R02241, EC 2.3.1.51). Catalysed by 1-acyl-sn-glycerol-3-phosphate acyltransferase: DGMP_23750, DGMP_29920.
  Glycerol => sn-Glycerol 3-phosphate. ATP + Glycerol <=> ADP + sn-Glycerol 3-phosphate (R00847, EC 2.7.1.30). Catalysed by glycerol kinase: glpK (DGMP_31170).
  Acyl phosphate + sn-Glycerol 3-phosphate => 1-Acyl-sn-glycerol 3-phosphate. Acyl phosphate + sn-Glycerol 3-phosphate <=> 1-Acyl-sn-glycerol 3-phosphate + Orthophosphate (R12241, EC 2.3.1.275). Catalysed by acyl phosphate:glycerol-3-phosphate acyltransferase: plsY (DGMP_31530).
  D-Glycerate => 2-Phospho-D-glycerate. D-Glycerate + ATP <=> 2-Phospho-D-glycerate + ADP (R08572, EC 2.7.1.165). Catalysed by glycerate 2-kinase: DGMP_30240.
  Glycerol <=> D-Glyceraldehyde. Glycerol + NADP+ <=> D-Glyceraldehyde + NADPH + H+ (R01041, EC 1.1.1.2). Catalysed by alcohol dehydrogenase (NADP+): DGMP_19790.
  Acyl-[acyl-carrier protein] => Acyl phosphate. Acyl-[acyl-carrier protein] + Orthophosphate <=> Acyl phosphate + Acyl-carrier protein (R12240, EC 2.3.1.274). Catalysed by phosphate acyltransferase: plsX (DGMP_11060).

## Compounds on the reference map, across all species
UDP-glucose; Acyl-CoA; sn-Glycerol 3-phosphate; D-Glucose 1-phosphate; Glycerone phosphate; Glycerol; Fatty acid; Acyl-[acyl-carrier protein]; Glycerone; 3-Phospho-D-glycerate; D-Glycerate; Phosphatidate; Triacylglycerol; D-Glyceraldehyde; 2-Phospho-D-glycerate; 1,2-Diacyl-sn-glycerol; 1-Acyl-sn-glycerol 3-phosphate; 3-Hydroxypropanal; 1-Acylglycerol; Acyl phosphate; Propane-1,3-diol; 1,2-Diacyl-3-beta-D-galactosyl-sn-glycerol; 3-D-Glucosyl-1,2-diacylglycerol; 2-Acyl-3-O-(beta-D-galactosyl)-sn-glycerol; 1,2-Diacyl-3-[3-(alpha-D-N-acetylneuraminyl)-beta-D-galactosyl]-sn-glycerol; 3-beta-D-Galactosyl-sn-glycerol; Digalactosyl-diacylglycerol; Acyl1-monogalactosyl-diacylglycerol; Diglucosyldiacylglycerol; Glycerophosphoglycoglycerolipid; Lipoteichoic acid; 1,2-Diacyl-3-alpha-D-glucosyl-sn-glycerol; alpha-Kojibiosyldiacylglycerol; UDP-6-sulfoquinovose; Sulfoquinovosyldiacylglycerol; Glycerophosphoglycoglycerolipid; Lipoteichoic acid; 1,2-Diacyl-3-O-[beta-D-galactosyl-(1->6)-beta-D-galactosyl]-sn-glycerol

## Related pathways
  Glycolysis / Gluconeogenesis; Fatty acid degradation; Glycerophospholipid metabolism
